A KEGG organism pathway
Organism: Porphyromonas endodontalis (Prokaryotes > Bacteria > Bacteroidota > Porphyromonas)
The steps and any description are KEGG's general ones. This genome's genes are matched to them by orthology.

Reactions:
Acetoacetyl-CoA <=> Acetoacetate. Acetoacetyl-CoA + Acetate <=> Acetoacetate + Acetyl-CoA (R01359, EC 2.8.3.8). Catalysed by acetate CoA/acetoacetate CoA-transferase alpha subunit: LA319_06730; acetate CoA/acetoacetate CoA-transferase beta subunit: LA319_06775.
Succinate <=> Fumarate. Quinone + Succinate <=> Hydroquinone + Fumarate (R02164, EC 1.3.5.1). Catalysed by succinate dehydrogenase flavoprotein subunit: LA319_01315; succinate dehydrogenase iron-sulfur subunit: LA319_01320; succinate dehydrogenase cytochrome b subunit: LA319_01310.
Pyruvate => Acetyl-CoA. 2 Reduced ferredoxin + Acetyl-CoA + CO2 + 2 H+ <=> 2 Oxidized ferredoxin + Pyruvate + CoA (R01196, EC 1.2.7.1, 1.2.7.11). Catalysed by 2-oxoglutarate/2-oxoacid ferredoxin oxidoreductase subunit alpha: LA319_01505, LA319_00210; 2-oxoglutarate/2-oxoacid ferredoxin oxidoreductase subunit beta: LA319_01500, LA319_00200; pyruvate-ferredoxin/flavodoxin oxidoreductase: nifJ (LA319_02050).
Butanoyl-CoA => Crotonoyl-CoA. Butanoyl-CoA + FAD <=> FADH2 + Crotonoyl-CoA (R01175, EC 1.3.8.1). Catalysed by butyryl-CoA dehydrogenase: LA319_06780.
Butanoyl-CoA <=> Butanoic acid. Butanoyl-CoA + Acetate <=> Butanoic acid + Acetyl-CoA (R01179, EC 2.8.3.8). Catalysed by acetate CoA/acetoacetate CoA-transferase alpha subunit: LA319_06730; acetate CoA/acetoacetate CoA-transferase beta subunit: LA319_06775.
Crotonoyl-CoA <=> (S)-3-Hydroxybutanoyl-CoA. (S)-3-Hydroxybutanoyl-CoA <=> Crotonoyl-CoA + H2O (R03026, EC 4.2.1.150). Catalysed by short-chain-enoyl-CoA hydratase: LA319_06795.
(S)-3-Hydroxybutanoyl-CoA <=> Acetoacetyl-CoA. (S)-3-Hydroxybutanoyl-CoA + NADP+ <=> Acetoacetyl-CoA + NADPH + H+ (R01976, EC 1.1.1.157). Catalysed by 3-hydroxybutyryl-CoA dehydrogenase: LA319_06800.
4-Hydroxybutanoic acid <=> Succinate semialdehyde. 4-Hydroxybutanoic acid + NAD+ <=> Succinate semialdehyde + NADH + H+ (R01644, EC 1.1.1.61). Catalysed by 4-hydroxybutyrate dehydrogenase: LA319_00250.
Vinylacetyl-CoA <=> Crotonoyl-CoA (R03031, EC 5.3.3.3). Catalysed by 4-hydroxybutyryl-CoA dehydratase / vinylacetyl-CoA-Delta-isomerase: LA319_00265.
Glutaconyl-1-CoA => Crotonoyl-CoA. Glutaconyl-1-CoA <=> Crotonoyl-CoA + CO2 (R03028, EC 1.3.8.6, 7.2.4.5). Catalysed by carboxybiotin decarboxylase: LA319_04195; glutaconyl-CoA/methylmalonyl-CoA decarboxylase subunit gamma: LA319_04190.
4-Hydroxybutanoic acid <=> 4-Hydroxybutyryl-CoA. 4-Hydroxybutanoic acid + Acetyl-CoA <=> 4-Hydroxybutyryl-CoA + Acetate (R05336, EC 2.8.3.-). Catalysed by 4-hydroxybutyrate CoA-transferase: LA319_01965, LA319_00255.
4-Hydroxybutyryl-CoA <=> Crotonoyl-CoA. 4-Hydroxybutyryl-CoA <=> Crotonoyl-CoA + H2O (R10782, EC 4.2.1.120). Catalysed by 4-hydroxybutyryl-CoA dehydratase / vinylacetyl-CoA-Delta-isomerase: LA319_00265.
Succinyl-CoA => Succinate semialdehyde. Succinyl-CoA + NADPH + H+ <=> Succinate semialdehyde + NADP+ + CoA (R09280, EC 1.2.1.76). Catalysed by succinate-semialdehyde dehydrogenase: LA319_00245.

This pathway is Butanoate metabolism - Porphyromonas endodontalis.
KEGG pathway pend00650
Class: Metabolism > Carbohydrate metabolism
